1-deoxy-D-xylulose 5-phosphate biosynthesis in Larkinella terrae

Class: Metabolic intermediate biosynthesis. Proteins placed by automatic annotation (unreviewed entries).

Sub-pathway: 1-deoxy-D-xylulose 5-phosphate from D-glyceraldehyde 3-phosphate and pyruvate
Step 1 of 1: 1-deoxy-D-xylulose-5-phosphate synthase (EC 2.2.1.7). Genes: dxs (GJJ30_07300, A0A7K0EGY2)
  D-glyceraldehyde 3-phosphate + pyruvate + H(+) = 1-deoxy-D-xylulose 5-phosphate + CO2 [RHEA:12605]
